A KEGG organism pathway
Organism: Burkholderia vietnamiensis G4 (Prokaryotes > Bacteria > Betaproteobacteria > Burkholderia)
Genes are placed on KEGG's reference pathway by orthology. The organism may not use every step.

## Interactions and regulation (reference wiring, genes placed by orthology)
* Bcep1808_3949 [iscS]/Bcep1808_2205 [iscS]/Bcep1808_6002 [iscS] activates Bcep1808_4252 [TST].
* Bcep1808_3949 [iscS]/Bcep1808_2205 [iscS]/Bcep1808_6002 [iscS] activates Bcep1808_1396 [tusA].
* Bcep1808_1778 [moaD]/Bcep1808_3467 [moaD] binds Bcep1808_2959 [moeB].
* Bcep1808_1778 [moaD]/Bcep1808_3467 [moaD] activates Bcep1808_1777 [MOCS2B].
* Bcep1808_3949 [iscS]/Bcep1808_2205 [iscS]/Bcep1808_6002 [iscS] activates Bcep1808_2959 [moeB].

## Genes
* Bcep1808_3949: aminotransferase, class V [K04487; EC 2.8.1.7]
* Bcep1808_2205: cysteine desulfurase IscS [K04487; EC 2.8.1.7]
* Bcep1808_6002: aminotransferase, class V [K04487; EC 2.8.1.7]
* Bcep1808_4252: 3-mercaptopyruvate sulfurtransferase [K01011; EC 2.8.1.1, 2.8.1.2]
* Bcep1808_1396: SirA family protein [K04085; EC 2.8.1.-]
* Bcep1808_0663: tRNA (5-methylaminomethyl-2-thiouridylate)-methyltransferase [K00566; EC 2.8.1.13]
* Bcep1808_1777: molybdopterin synthase subunit MoaE [K03635; EC 2.8.1.12]
* Bcep1808_1029: GTP cyclohydrolase subunit MoaA [K03639; EC 4.1.99.22]
* Bcep1808_1778: molybdopterin synthase subunit MoaD [K03636]
* Bcep1808_3467: molybdopterin synthase subunit MoaD [K03636]
* Bcep1808_2959: UBA/THIF-type NAD/FAD binding protein [K21029; EC 2.7.7.80]
* Bcep1808_2753: GTP cyclohydrolase subunit MoaC [K03637; EC 4.6.1.17]
* Bcep1808_0999: molybdopterin adenylyltransferase [K03831; EC 2.7.7.75]
* Bcep1808_0390: thiamine biosynthesis protein ThiS [K03154]

This pathway is Sulfur relay system - Burkholderia vietnamiensis G4.
KEGG pathway bvi04122
Class: Genetic Information Processing > Folding, sorting and degradation
